Solute transport > carrier-mediated transport > nucleoside transporter (ENT)
Setaria viridis, MapMan bin assignment (PLAZA 5.0)

Identifier: 24.2.16
Parent bin: Solute transport > carrier-mediated transport

Genes assigned to this bin (7):
LOC117846497, LOC117860130, Sevir.2G361600, Sevir.6G124200, LOC117844104, LOC117845201, LOC117842615
